RNA processing > RNA modification > tRNA maturation > tRNA pseudouridylation > tRNA pseudouridine synthase (Pus10)
Oryza sativa Japonica Group, MapMan bin assignment (MapMan store resource 541)

Identifier: 16.2.4.8.5
Parent bin: RNA processing > RNA modification > tRNA maturation > tRNA pseudouridylation

Genes assigned to this bin (1):
- LOC4336659 (uncharacterized LOC4336659)
